# Chromatin organisation > nucleosome remodeling > other chromatin remodeling activities > SSO1653-like group > chromatin remodeling factor (Mot1)

Organism: Oryza sativa ssp. japonica
Source: MapMan bin assignment (PLAZA 5.0)

Genes assigned to this bin (1):
- LOC4328386 (TATA-binding protein-associated factor BTAF1)

Identifier: 12.4.8.2.2
Parent bin: Chromatin organisation > nucleosome remodeling > other chromatin remodeling activities > SSO1653-like group
